A KEGG organism pathway
Organism: Leishmania orientalis (Eukaryotes > Protists > Euglenozoa > Kinetoplasts)
Projected from a reference pathway through KEGG orthologs, so not all of it need apply to this organism.

Genes
* LSCM4_06059 (92361918): S-phase kinase-associated protein 1 [K03094]
* LSCM4_00545 (92356557): casein kinase II subunit beta [K03115]
* LSCM4_05428 (92361303): histone deacetylase 1/2 [K06067; EC 3.5.1.98]
* LSCM4_05784 (92361648): histone deacetylase 1/2 [K06067; EC 3.5.1.98]
* LSCM4_01304 (92357294): ubiquitin-conjugating enzyme E2 D [K06689; EC 2.3.2.23]
* LSCM4_01732 (92357713): DDB1- and CUL4-associated factor 7 [K11805]
* LSCM4_01139 (92357137): ubiquitin carboxyl-terminal hydrolase 7 [K11838; EC 3.4.19.12]
* LSCM4_01347 (92357336): ubiquitin carboxyl-terminal hydrolase 7 [K11838; EC 3.4.19.12]

The pathway described above: Polycomb repressive complex - Leishmania orientalis
KEGG pathway loi03083
Class: Genetic Information Processing > Chromosome
